One subsystem of Aliivibrio_sp__A26_bc70__testmultiplegenomes_RAST_fbamodel_SEED_model (TheMEMOLab/SalmonMicrobialGenomeAtlas_SMGA), a genome-scale metabolic model of Aliivibrio sp.: 5 reactions and 4 genes.
The model file names no subsystems; reactions are grouped by the subsystem or pathway that their identifiers have in BiGG, VMH, KEGG or MetaCyc, so a group may be only a fragment of its pathway.

reaction | equation | compartment | EC | gene rule | PMID
1,4-dihydroxy-2-naphthoate octaprenyltransferase | 1-4-Dihydroxy-2-naphthoate + Farnesylfarnesylgeraniol => CO2 + PPi + 2-Demethylmenaquinol 8 | cytosol_0 | 2.5.1.74 | Aliivibrio_sp._A26_bc70__testmultiplegenomes.RAST.CDS.2680 | -
S-adenosylmethione:2-demthylmenaquinole methyltransferase (menaquinone 8) | S-Adenosyl-L-methionine + 2-Demethylmenaquinol 8 <=> S-Adenosyl-homocysteine + H+ + Menaquinol 8 | cytosol_0 | 2.1.1.163 | Aliivibrio_sp._A26_bc70__testmultiplegenomes.RAST.CDS.67 | -
5 demethylubiquinone 8 methyltransferase | S-Adenosyl-L-methionine + 2-Octaprenyl-3-methyl-5-hydroxy-6-methoxy-1,4-benzoquinol <=> S-Adenosyl-homocysteine + H+ + Ubiquinol-8 | cytosol_0 | 2.1.1.64 | Aliivibrio_sp._A26_bc70__testmultiplegenomes.RAST.CDS.1647 | -
2-Octaprenyl-6-methoxy-benzoquinol methylase | S-Adenosyl-L-methionine + 2-Octaprenyl-6-methoxy-1,4-benzoquinol <=> S-Adenosyl-homocysteine + H+ + 2-Octaprenyl3-methyl-6-methoxy- 1,4-benzoquinol | cytosol_0 | 2.1.1.201 | Aliivibrio_sp._A26_bc70__testmultiplegenomes.RAST.CDS.67 | -
GTP 7,8-8,9-dihydrolase | H2O + GTP => Formate + H+ + 7,8-Dihydroneopterin 3'-triphosphate | cytosol_0 | 3.5.4.16 | Aliivibrio_sp._A26_bc70__testmultiplegenomes.RAST.CDS.1095 | -

Subsystem: superpathway of chorismate metabolism